Membrane Lipid Metabolism in Streptomyces albus subsp albus NRRL B 1811
Subsystem of EMBL GEMs Streptomyces albus subsp albus NRRL B 1811, a genome-scale metabolic model of Streptomyces albus subsp albus NRRL B 1811. It holds 51 reactions and 36 genes.
The model file names no subsystems; reactions are grouped by the subsystem or pathway that their identifiers have in BiGG, VMH, KEGG or MetaCyc, so a group may be only a fragment of its pathway.

reaction | equation | compartment | EC | gene rule | PMID
Acyl-CoA dehydrogenase (butanoyl-CoA) | Butanoyl-CoA + FAD ⇌ Crotonoyl-CoA + FADH2 | cytosol | 1.3.99.3 | NR995_RS30885 or NR995_RS20920 or WP_031174664.1 or NR995_RS15665 or WP_031174853.1 or WP_041969059.1 | -
3-hydroxyacyl-CoA dehydratase (3-hydroxybutanoyl-CoA) | (S)-3-Hydroxybutanoyl-CoA ⇌ Crotonoyl-CoA + H2O | cytosol | 4.2.1.55 | WP_016468131.1 or chcB or NR995_RS09260 or WP_016473187.1 or WP_030405763.1 or WP_030406894.1 | -
Acyl-CoA dehydrogenase (hexanoyl-CoA) | FAD + Hexanoyl-CoA (n-C6:0CoA) ⇌ FADH2 + Trans-Hex-2-enoyl-CoA | cytosol | 1.3.99.3 | NR995_RS30885 or NR995_RS20920 or WP_031174664.1 or NR995_RS15665 or WP_031174853.1 or WP_041969059.1 | -
3-hydroxyacyl-CoA dehydratase (3-hydroxyhexanoyl-CoA) | (S)-3-Hydroxyhexanoyl-CoA ⇌ H2O + Trans-Hex-2-enoyl-CoA | cytosol | 4.2.1.74 | WP_016468131.1 or chcB or NR995_RS09260 or WP_016473187.1 or WP_030405763.1 or WP_030406894.1 | -
Acyl-CoA dehydrogenase (octanoyl-CoA) | FAD + Octanoyl-CoA (n-C8:0CoA) ⇌ FADH2 + Trans-Oct-2-enoyl-CoA | cytosol | 1.3.99.3 | NR995_RS30885 or WP_031174664.1 or NR995_RS15665 or WP_031174853.1 or WP_041969059.1 | -
3-hydroxyacyl-CoA dehydratase (3-hydroxyoctanoyl-CoA) | (S)-3-Hydroxyoctanoyl-CoA ⇌ H2O + Trans-Oct-2-enoyl-CoA | cytosol | 4.2.1.74 | WP_016468131.1 or chcB or NR995_RS09260 or WP_016473187.1 or WP_030405763.1 or WP_030406894.1 | -
Acyl-CoA dehydrogenase (dodecanoyl-CoA) | Dodecanoyl-CoA (n-C12:0CoA) + FAD → Trans-Dodec-2-enoyl-CoA + FADH2 | cytosol | 1.3.99.3 | NR995_RS30885 or WP_031174664.1 or NR995_RS15665 or WP_031174853.1 or WP_041969059.1 | -
3-hydroxyacyl-CoA dehydratase (3-hydroxydodecanoyl-CoA) | (S)-3-Hydroxydodecanoyl-CoA ⇌ Trans-Dodec-2-enoyl-CoA + H2O | cytosol | 4.2.1.74 | WP_016468131.1 or chcB or NR995_RS09260 or WP_016473187.1 or WP_030405763.1 or WP_030406894.1 | -
Acyl-CoA dehydrogenase (tetradecanoyl-CoA) | FAD + Tetradecanoyl-CoA (n-C14:0CoA) ⇌ FADH2 + Trans-Tetradec-2-enoyl-CoA | cytosol | 1.3.99.3 | NR995_RS30885 or WP_031174664.1 or NR995_RS15665 or WP_031174853.1 or WP_041969059.1 | -
3-cis-2-trans-enoyl-CoA isomerase | Tetradecenoyl-CoA (n-C14:1CoA) ⇌ Trans-Tetradec-2-enoyl-CoA | cytosol | 5.3.3.8 | WP_016468131.1 or chcB or NR995_RS09260 or WP_016473187.1 or WP_030406894.1 | -
3-hydroxyacyl-CoA dehydratase (3-hydroxytetradecanoyl-CoA) | (S)-3-Hydroxytetradecanoyl-CoA ⇌ H2O + Trans-Tetradec-2-enoyl-CoA | cytosol | 4.2.1.74 | WP_016468131.1 or chcB or NR995_RS09260 or WP_016473187.1 or WP_030405763.1 or WP_030406894.1 | -
Acyl-CoA dehydrogenase (octadecanoyl-CoA) | FAD + Stearoyl-CoA (n-C18:0CoA) ⇌ FADH2 + Trans-Octadec-2-enoyl-CoA | cytosol | - | NR995_RS30885 or WP_031174664.1 or NR995_RS15665 or WP_031174853.1 or WP_041969059.1 | -
3-cis-2-trans-enoyl-CoA isomerase | Octadecenoyl-CoA (n-C18:1CoA) ⇌ Trans-Octadec-2-enoyl-CoA | cytosol | 5.3.3.8 | WP_016468131.1 or chcB or NR995_RS09260 or WP_016473187.1 or WP_030406894.1 | -
3-hydroxyacyl-CoA dehydratase (3-hydroxyoctadecanoyl-CoA) | (S)-3-Hydroxyoctadecanoyl-CoA ⇌ H2O + Trans-Octadec-2-enoyl-CoA | cytosol | 4.2.1.134 | WP_016468131.1 or chcB or NR995_RS09260 or WP_016473187.1 or WP_030405763.1 or WP_030406894.1 | -
3-cis-2-trans-enoyl-CoA isomerase | Hexadecenoyl-CoA (n-C16:1CoA) ⇌ Trans-Hexadec-2-enoyl-CoA | cytosol | 5.3.3.8 | WP_016468131.1 or chcB or NR995_RS09260 or WP_016473187.1 or WP_030406894.1 | -
Acyl-CoA dehydrogenase (hexadecanoyl-CoA) | FAD + Palmitoyl-CoA (n-C16:0CoA) ⇌ FADH2 + Trans-Hexadec-2-enoyl-CoA | cytosol | 1.3.99.3 | NR995_RS30885 or WP_031174664.1 or NR995_RS15665 or WP_031174853.1 or WP_041969059.1 | -
3-hydroxyacyl-CoA dehydratase (3-hydroxyhexadecanoyl-CoA) | (S)-3-Hydroxyhexadecanoyl-CoA ⇌ H2O + Trans-Hexadec-2-enoyl-CoA | cytosol | 4.2.1.74 | WP_016468131.1 or chcB or NR995_RS09260 or WP_016473187.1 or WP_030405763.1 or WP_030406894.1 | -
Acetyl-CoA C-acetyltransferase | 2 Acetyl-CoA ⇌ Acetoacetyl-CoA + CoA | cytosol | 2.3.1.9 | NR995_RS22810 or NR995_RS22660 or NR995_RS04145 or NR995_RS19420 or WP_031175274.1 | -
3-hydroxyacyl-CoA dehydrogenase (acetoacetyl-CoA) | Acetoacetyl-CoA + H+ + NADH ⇌ (S)-3-Hydroxybutanoyl-CoA + NAD+ | cytosol | 1.1.1.35 | WP_016473148.1 or WP_030405763.1 or WP_030408170.1 | -
3-hydroxyacyl-CoA dehydrogenase (acetoacetyl-CoA) | (S)-3-Hydroxybutanoyl-CoA + NAD+ → Acetoacetyl-CoA + H+ + NADH | cytosol | 1.1.1.35 | NR995_RS18465 or WP_030405763.1 | -
3-ketoacyl-CoA thiolase | Acetoacetyl-CoA + CoA → 2 Acetyl-CoA | cytosol | 2.3.1.9 | NR995_RS19420 | -
Acetyl-CoA C-acyltransferase (butanoyl-CoA) (r) | Acetyl-CoA + Butanoyl-CoA ⇌ 3-Oxohexanoyl-CoA + CoA | cytosol | 2.3.1.9 | NR995_RS22660 or NR995_RS19420 | -
3-hydroxyacyl-CoA dehydrogenase (3-oxohexanoyl-CoA) | 3-Oxohexanoyl-CoA + H+ + NADH ⇌ (S)-3-Hydroxyhexanoyl-CoA + NAD+ | cytosol | 1.1.1.35 | WP_016473148.1 or WP_030405763.1 or WP_030408170.1 | -
3-hydroxyacyl-CoA dehydrogenase (3-oxohexanoyl-CoA) | (S)-3-Hydroxyhexanoyl-CoA + NAD+ → 3-Oxohexanoyl-CoA + H+ + NADH | cytosol | 1.1.1.35 | NR995_RS18465 or WP_030405763.1 | -
Acetyl-CoA C-acyltransferase (hexanoyl-CoA) (r) | Acetyl-CoA + Hexanoyl-CoA (n-C6:0CoA) ⇌ 3-Oxooctanoyl-CoA + CoA | cytosol | 2.3.1.9 | NR995_RS22660 or NR995_RS19420 | -
3-hydroxyacyl-CoA dehydrogenase (3-oxooctanoyl-CoA) | 3-Oxooctanoyl-CoA + H+ + NADH ⇌ (S)-3-Hydroxyoctanoyl-CoA + NAD+ | cytosol | 1.1.1.35 | WP_016473148.1 or WP_030405763.1 or WP_030408170.1 | -
3-hydroxyacyl-CoA dehydrogenase (3-oxooctanoyl-CoA) | (S)-3-Hydroxyoctanoyl-CoA + NAD+ → 3-Oxooctanoyl-CoA + H+ + NADH | cytosol | 1.1.1.35 | NR995_RS18465 or WP_030405763.1 | -
Acetyl-CoA C-acyltransferase (octanoyl-CoA) (r) | Acetyl-CoA + Octanoyl-CoA (n-C8:0CoA) ⇌ 3-Oxodecanoyl-CoA + CoA | cytosol | 2.3.1.9 | NR995_RS22660 or NR995_RS19420 | -
3-hydroxyacyl-CoA dehydrogenase (3-oxodecanoyl-CoA) | 3-Oxodecanoyl-CoA + H+ + NADH ⇌ (S)-3-Hydroxydecanoyl-CoA + NAD+ | cytosol | 1.1.1.35 | WP_016473148.1 or WP_030405763.1 or WP_030408170.1 | -
3-hydroxyacyl-CoA dehydratase (3-hydroxydecanoyl-CoA) | (S)-3-Hydroxydecanoyl-CoA ⇌ Trans-Dec-2-enoyl-CoA + H2O | cytosol | 4.2.1.74 | WP_016468131.1 or chcB or NR995_RS09260 or WP_016473187.1 or WP_030405763.1 or WP_030406894.1 | -
Acyl-CoA dehydrogenase (decanoyl-CoA) | Decanoyl-CoA (n-C10:0CoA) + FAD ⇌ Trans-Dec-2-enoyl-CoA + FADH2 | cytosol | 1.3.99.3 | NR995_RS30885 or WP_031174664.1 or NR995_RS15665 or WP_031174853.1 or WP_041969059.1 | -
3-hydroxyacyl-CoA dehydrogenase (3-oxodecanoyl-CoA) | (S)-3-Hydroxydecanoyl-CoA + NAD+ → 3-Oxodecanoyl-CoA + H+ + NADH | cytosol | 1.1.1.35 | NR995_RS18465 or WP_030405763.1 | -
Acetyl-CoA C-acyltransferase (dodecanoyl-CoA) (r) | Acetyl-CoA + Dodecanoyl-CoA (n-C12:0CoA) ⇌ 3-Oxotetradecanoyl-CoA + CoA | cytosol | 2.3.1.9 | NR995_RS22660 or NR995_RS19420 | -
3-hydroxyacyl-CoA dehydrogenase (3-oxotetradecanoyl-CoA) | 3-Oxotetradecanoyl-CoA + H+ + NADH ⇌ (S)-3-Hydroxytetradecanoyl-CoA + NAD+ | cytosol | 1.1.1.35 | WP_016473148.1 or WP_030405763.1 or WP_030408170.1 | -
3-hydroxyacyl-CoA dehydrogenase (3-oxotetradecanoyl-CoA) | (S)-3-Hydroxytetradecanoyl-CoA + NAD+ → 3-Oxotetradecanoyl-CoA + H+ + NADH | cytosol | 1.1.1.35 | NR995_RS18465 or WP_030405763.1 | -
Acetyl-CoA C-acyltransferase (tetradecanoyl-CoA) (r) | Acetyl-CoA + Tetradecanoyl-CoA (n-C14:0CoA) ⇌ 3-Oxohexadecanoyl-CoA + CoA | cytosol | 2.3.1.9 | NR995_RS22660 or NR995_RS19420 | -
3-hydroxyacyl-CoA dehydrogenase (3-oxohexadecanoyl-CoA) | 3-Oxohexadecanoyl-CoA + H+ + NADH ⇌ (S)-3-Hydroxyhexadecanoyl-CoA + NAD+ | cytosol | 1.1.1.35 | WP_016473148.1 or WP_030405763.1 or WP_030408170.1 | -
3-hydroxyacyl-CoA dehydrogenase (3-oxohexadecanoyl-CoA) | (S)-3-Hydroxyhexadecanoyl-CoA + NAD+ → 3-Oxohexadecanoyl-CoA + H+ + NADH | cytosol | 1.1.1.35 | NR995_RS18465 or WP_030405763.1 | -
Acetyl-CoA acyltransferase (hexadecanoyl-CoA), (r) | 3-Oxooctadecanoyl-CoA + CoA ⇌ Acetyl-CoA + Palmitoyl-CoA (n-C16:0CoA) | cytosol | - | NR995_RS22660 or NR995_RS19420 | -
Acetyl-CoA carboxylase | Acetyl-CoA + ATP + Bicarbonate → ADP + H+ + Malonyl-CoA + Phosphate | cytosol | 6.4.1.2 | (WP_016468311.1 and NR995_RS11695) or (WP_016468311.1 and WP_030409401.1 and WP_031176403.1) | -
Malonyl-CoA-ACP transacylase | Acyl carrier protein + Malonyl-CoA ⇌ CoA + Malonyl-[acyl-carrier protein] | cytosol | 2.3.1.86 | NR995_RS22420 or NR995_RS18895 or WP_031176512.1 | -
Beta-ketoacyl-ACP synthase | Acetyl-ACP + H+ + Malonyl-[acyl-carrier protein] → Acyl carrier protein + Acetoacetyl-ACP + CO2 | cytosol | 2.3.1.86 | NR995_RS28255 or fabF or (fabF and WP_031175181.1) | -
Acetyl-CoA ACP transacylase | Acyl carrier protein + Acetyl-CoA ⇌ Acetyl-ACP + CoA | cytosol | 2.3.1.86 | NR995_RS28255 or fabF or WP_031025369.1 or WP_031175181.1 or WP_078565633.1 | -
Beta-ketoacyl-ACP synthase (2) | Acetyl-CoA + H+ + Malonyl-[acyl-carrier protein] → Acetoacetyl-ACP + CO2 + CoA | cytosol | 2.3.1.180 | NR995_RS28255 or fabF or WP_031025369.1 or WP_078565633.1 or (fabF and WP_031175181.1) | -
3-hydroxy-myristoyl-ACP synthesis | Dodecanoyl-ACP (n-C12:0ACP) + 2 H+ + Malonyl-[acyl-carrier protein] + NADPH → (R)-3-Hydroxytetradecanoyl-[acyl-carrier protein] + Acyl carrier protein + CO2 + NADP+ | cytosol | - | (fabF and NR995_RS00350) or (WP_016467513.1 and fabF and WP_031175181.1) or (NR995_RS20145 and fabF and WP_031175181.1) or (fabF and NR995_RS32785 and WP_031175181.1) | -
Malonyl-ACP decarboxylase | H+ + Malonyl-[acyl-carrier protein] → Acetyl-ACP + CO2 | cytosol | 4.1.1.87 | NR995_RS28255 or fabF | -
Acetyl-CoA C-acyltransferase (decanoyl-CoA) (r) | 3-Oxododecanoyl-CoA + CoA → Acetyl-CoA + Decanoyl-CoA (n-C10:0CoA) | cytosol | 2.3.1.9 | NR995_RS22660 or NR995_RS19420 | -
3-hydroxyacyl-CoA dehydrogenase (3-oxododecanoyl-CoA) | 3-Oxododecanoyl-CoA + H+ + NADH ⇌ (S)-3-Hydroxydodecanoyl-CoA + NAD+ | cytosol | 1.1.1.35 | WP_016473148.1 or WP_030405763.1 or WP_030408170.1 | -
3-hydroxyacyl-CoA dehydrogenase (3-oxododecanoyl-CoA) | (S)-3-Hydroxydodecanoyl-CoA + NAD+ → 3-Oxododecanoyl-CoA + H+ + NADH | cytosol | 1.1.1.35 | NR995_RS18465 or WP_030405763.1 | -
3-hydroxyacyl-CoA dehydrogenase (3-oxooctadecanoyl-CoA), peroxisomal | 3-Oxooctadecanoyl-CoA + H+ + NADH ⇌ (S)-3-Hydroxyoctadecanoyl-CoA + NAD+ | cytosol | 1.1.1.35 | WP_016473148.1 or WP_030405763.1 or WP_030408170.1 | -
3-hydroxyacyl-CoA dehydrogenase (3-oxooctadecanoyl-CoA) | (S)-3-Hydroxyoctadecanoyl-CoA + NAD+ → 3-Oxooctadecanoyl-CoA + H+ + NADH | cytosol | 1.1.1.35 | WP_030405763.1 | -

Genes: NR995_RS22810, NR995_RS22660, NR995_RS04145, NR995_RS19420, WP_031175274.1, WP_016468311.1, NR995_RS11695, WP_030409401.1, WP_031176403.1, NR995_RS30885, NR995_RS20920, WP_031174664.1, NR995_RS15665, WP_031174853.1, WP_041969059.1, NR995_RS28255, fabF, WP_031025369.1, WP_031175181.1, WP_078565633.1, WP_016468131.1, chcB, NR995_RS09260, WP_016473187.1, WP_030406894.1, WP_030405763.1, WP_016473148.1, WP_030408170.1, NR995_RS18465, NR995_RS00350, WP_016467513.1, NR995_RS20145, NR995_RS32785, NR995_RS22420, NR995_RS18895, WP_031176512.1